One subsystem of AGORA2 Clostridium polynesiense MS1, a genome-scale metabolic model of Clostridium polynesiense MS1, version 2.01: 4 reactions and 6 genes.

- crotonoyl-CoA(4-) + H+ + NADH ⇌ Butanoyl-CoA + NAD+ in the cytosol. acyl-CoA dehydrogenase (butanoyl-CoA) (EC 1.3.8.1), encoded by TA89_RS08420. MetaNetX MNXR410.
- Acetoacetate + Butanoyl-CoA ⇌ Acetoacetyl-CoA + Butyrate in the cytosol. butyrate---acetoacetate CoA-transferase (EC 2.8.3.9), encoded by TA89_RS12890 or TA89_RS12885. MetaNetX MNXR8348.
- Acetoacetyl-CoA + H+ + NADPH ⇌ (S)-3-hydroxybutanoyl-CoA(4-) + NADP+ in the cytosol. acetoacetyl-CoA reductase (EC 1.1.1.36), encoded by TA89_RS08405. MetaNetX MNXR5688.
- ATP + Butyrate ⇌ ADP + Butanoyl phosphate in the cytosol. Butyrate kinase, reversible (EC 2.7.2.7), encoded by TA89_RS09690 or TA89_RS09700. MetaNetX MNXR6040.

Genes: TA89_RS08420, TA89_RS12890, TA89_RS12885, TA89_RS09690, TA89_RS09700, TA89_RS08405

Subsystem: Butanoate metabolism